mRNA Editing: A to I Conversion

Organism: Sus scrofa
Source: Reactome R-SSC-75064; GO: adenosine to inosine editing (GO:0006382)

Inferred computationally, by protein orthology, from the curated human pathway; names of forms and residue numbers follow that pathway's proteins.

Evidence (PubMed): 12045112, 1747369, 11406411, 8943218, 12446660

Part of: mRNA Editing
Contains the pathways:
- C6 deamination of adenosine
- Formation of editosomes by ADAR proteins

Members (sub-pathways included) (2): ADAR, F1SG34